Pathway: Nitrogen metabolism - Priestia sp. MF3
KEGG pathway prie00910
Organism: Priestia sp. MF3 (Prokaryotes > Bacteria > Bacilli > Priestia)
The steps and any description are KEGG's general ones. This genome's genes are matched to them by orthology.
Only part of this genome's gene assignments is listed here.
Class: Metabolism > Energy metabolism

The biological process of the nitrogen cycle is a complex interplay among different microorganisms catalyzing different reactions, where nitrogen is found in various oxidation states ranging from +5 in nitrate to -3 in ammonia. The core nitrogen cycle involves four reduction pathways and two oxidation pathways. Nitrogen fixation is the process of reducing atmospheric molecular nitrogen to ammonia, a biologically useful reduced form incorporated into amino acids and other vital compounds. The ability of fixing atmospheric nitrogen by the nitrogenase enzyme complex is present in restricted prokaryotes (diazotrophs). The other reduction pathways are assimilatory nitrate reduction and dissimilatory nitrate reduction both for conversion to ammonia, and denitrification. Denitrification is a respiration in which nitrate or nitrite is reduced as a terminal electron acceptor under low oxygen or anoxic conditions, producing gaseous nitrogen compounds (N2, NO and N2O) to the atmosphere. The two oxidation pathways are nitrification and anaerobic ammonium oxidation (anammox). Nitrification is the oxidation of ammonia (NH3) with oxygen into nitrite followed by the oxidation of nitrite into nitrate. The first step is performed by ammonia-oxidizing microorganisms (e.g., Nitrosomonas and Nitrosococcus) and the second step by nitrite-oxidizing microorganisms (e.g., Nitrobacter). Anammox is a biochemical process of oxidizing ammonium (NH4+) into dinitrogen gas (N2) using nitrite as an electron acceptor. It occurs in the anammoxosome, a membrane bound compartment inside the cytoplasm, of anammox bacteria (e.g., Planctomycetes).

Assimilatory nitrate reduction, nitrate => ammonia (module M00531, complete in this genome):
(1) Nitrate => Nitrite. Reaction R00791 or R00794 or R00796 or R00798.
(2) Nitrite => Ammonia. Ammonia + 3 NAD+ + 2 H2O <=> Nitrite + 3 NADH + 3 H+ (R00787, EC 1.7.1.4). Catalysed by nitrite reductase [NAD(P)H] large subunit: nirB (ACN5XJ_04020), nirB (ACN5XJ_05895). Alternatively: Ammonia + 3 NADP+ + 2 H2O <=> Nitrite + 3 NADPH + 3 H+ (R00789, EC 1.7.1.4). Catalysed by nitrite reductase [NAD(P)H] large subunit: nirB.

Further reactions:
  Ammonia => L-Glutamine. ATP + L-Glutamate + Ammonia <=> ADP + Orthophosphate + L-Glutamine (R00253, EC 6.3.1.2). Catalysed by glutamine synthetase: glnA (ACN5XJ_20335).
  L-Glutamate <=> Ammonia. L-Glutamate + NADP+ + H2O <=> 2-Oxoglutarate + Ammonia + NADPH + H+ (R00248, EC 1.4.1.13). Catalysed by glutamate synthase (NADPH) large chain: gltB (ACN5XJ_10370).
  L-Glutamine => L-Glutamate. 2 L-Glutamate + NADP+ <=> L-Glutamine + 2-Oxoglutarate + NADPH + H+ (R00114, EC 1.4.1.13). Catalysed by glutamate synthase (NADPH) large chain: gltB.

Modules complete in this genome:
  Assimilatory nitrate reduction, nitrate => ammonia (M00531)
